# Ribosome biogenesis in eukaryotes - Acinetobacter zhairuonensis
KEGG pathway azu03008
Organism: Acinetobacter zhairuonensis (Prokaryotes > Bacteria > other Gammaproteobacteria > Acinetobacter)
Projected from a reference pathway through KEGG orthologs, so not all of it need apply to this organism.
Only part of this genome's gene assignments is listed here.
Class: Genetic Information Processing > Translation

Genes:
* rnc (ACJQW4_10405): ribonuclease III [K03685; EC 3.1.26.3]
